Organism: Cucumis sativus
Source: MapMan bin assignment (MapMan store resource 536)

Genes assigned to this bin (1):
- csav3_7g024250

MapMan bin: Protein modification > phosphorylation > protein tyrosine phosphatase (PTP) superfamily > classical PTP phosphatase
Identifier: 18.4.24.1
Parent bin: Protein modification > phosphorylation > protein tyrosine phosphatase (PTP) superfamily
